Organism: Oryza brachyantha
Source: MapMan bin assignment (PLAZA 5.0)

Genes assigned to this bin (4):
LOC102701806, LOC102714679, OB07G28130, LOC102716338

MapMan bin: Amino acid metabolism > biosynthesis > shikimate family > shikimate pathway > 3-deoxy-D-arabino-heptulosonate 7-phosphate (DAHP) synthase
Identifier: 4.1.5.1.1
Parent bin: Amino acid metabolism > biosynthesis > shikimate family > shikimate pathway
